A KEGG organism pathway
Organism: Actinocatenispora thailandica (Prokaryotes > Bacteria > Actinomycetota > Actinocatenispora)
Projected from a reference pathway through KEGG orthologs, so not all of it need apply to this organism.

## Reactions
  L-Methionine => S-Adenosyl-L-methionine. Orthophosphate + Diphosphate + S-Adenosyl-L-methionine <=> ATP + L-Methionine + H2O (R00177, EC 2.5.1.6). Catalysed by S-adenosylmethionine synthetase: Athai_38680, metK (Athai_28130).
  cis-beta-D-Glucosyl-2-hydroxycinnamate => cis-2-Hydroxycinnamate. cis-beta-D-Glucosyl-2-hydroxycinnamate + H2O <=> cis-2-Hydroxycinnamate + D-Glucose (R04998, EC 3.2.1.21). Catalysed by beta-glucosidase: Athai_67980, Athai_10190; beta-glucosidase: bglB (Athai_35170), Athai_43030.

This pathway is Biosynthesis of various plant secondary metabolites - Actinocatenispora thailandica.
KEGG pathway atl00999
Class: Metabolism > Biosynthesis of other secondary metabolites
